HSFA7/ HSFA6B-regulatory network-induced by drought and ABA.

Organism: Nymphaea colorata
Source: Plant Reactome R-NCO-9623703

Inferred computationally, by protein orthology, from the curated rice pathway; names of forms and residue numbers follow that pathway's proteins.

Parent pathway: Response to Drought
Sub-pathways:
- Abscisic acid (ABA) mediated signaling

Members (sub-pathways included) (7): NC2G0009290, NC2G0285470, NC3G0222180, NC4G0030750, NC6G0254320, NC6G0258460, NC9G0173440